Organism: Enterobacter cloacae subsp. cloacae ATCC 13047. Proteins placed by automatic annotation (unreviewed entries).

Sub-pathway: D-glycerate from galactarate
Step 1 of 3: galactarate dehydratase (EC 4.2.1.42). Genes: garD (ECL_04517, A0A0H3CS27)
  galactarate = 5-dehydro-4-deoxy-D-glucarate + H2O [RHEA:16005]
Step 2 of 3: 2-dehydro-3-deoxyglucarate aldolase (EC 4.1.2.20). Genes: garL (ECL_04515, A0A0H3CQ35)
  2-dehydro-3-deoxy-D-glucarate = 2-hydroxy-3-oxopropanoate + pyruvate [RHEA:10268]
  5-dehydro-4-deoxy-D-glucarate = 2-hydroxy-3-oxopropanoate + pyruvate [RHEA:27726]
  D-glyceraldehyde + pyruvate = 2-dehydro-3-deoxy-L-galactonate [RHEA:80055]
Step 3 of 3: 2-hydroxy-3-oxopropionate reductase (EC 1.1.1.60). Genes: garR (ECL_04514, A0A0H3CTX1)
  (R)-glycerate + NADP(+) = 2-hydroxy-3-oxopropanoate + NADPH + H(+) [RHEA:18841]
  (R)-glycerate + NAD(+) = 2-hydroxy-3-oxopropanoate + NADH + H(+) [RHEA:18845]

Pathway: galactarate degradation (carbohydrate acid metabolism) in Enterobacter cloacae subsp. cloacae ATCC 13047.
